Organism: Ananas comosus
Source: MapMan bin assignment (PLAZA 5.0)

Genes assigned to this bin (2):
- LOC109721123 (probable pyridoxal 5'-phosphate synthase subunit PDX1.1)
- LOC109718926 (probable pyridoxal 5'-phosphate synthase subunit PDX1)

MapMan bin: Coenzyme metabolism > pyridoxalphosphate biosynthesis > pyridoxal 5'-phosphate synthase complex > synthase component
Identifier: 7.7.1.1
Parent bin: Coenzyme metabolism > pyridoxalphosphate biosynthesis > pyridoxal 5'-phosphate synthase complex
